mRNA surveillance pathway - Numida meleagris (helmeted guineafowl)
KEGG pathway nmel03015
Organism: Numida meleagris (helmeted guineafowl) (Eukaryotes > Animals > Birds > Galliformes)
Genes are placed on KEGG's reference pathway by orthology. The organism may not use every step.
Class: Genetic Information Processing > Translation

## Interactions and regulation (reference wiring, genes placed by orthology)
- Key: -> activation, -| inhibition, => induced expression, =| repressed expression, --- binding, -+- dissociation, ..> indirect effect, -/- lost interaction, ... state change.
- NCBP1 --- NCBP2/110403173 [NCBP2]; UPF1
- NUDT21 --- CPSF6/CPSF7
- CLP1 --- PCF11
- the complex of FIP1L1/110403440 [FIP1L1] + CPSF3 + CPSF2 + CPSF4/110407320 [CPSF4] --- the complex of WDR33 + WDR82 + PPP1CB/PPP1CA/PPP1CC + SSU72
- DAZAP1/MSI1/MSI2 --- PABPC4/PABPC1/PABPC1L
- ETF1 --- the complex of UPF1 + UPF2 + UPF3B/UPF3A
- the complex of UPF1 + UPF2 + UPF3B/UPF3A --- GSPT1
- GSPT1 --- PABPC4/PABPC1/PABPC1L
- SMG1 --- PPP2CB group (PPP2CB, PPP2CA, PPP2R2A, PPP2R2C, PPP2R2D, PPP2R2B, PPP2R3A, PPP2R3C, PPP2R3B, PPP2R5D, PPP2R5A, PPP2R5E, PPP2R5C, 110391774 [PPP2R1]); SMG7
- SMG1 -> UPF1 (phosphorylation, binding/association)
- SMG7 --- SMG5; UPF1
- SMG5 --- UPF1
- PPP2CB group --- SMG5; SMG6
- SMG6 --- UPF1
- HBS1L --- PELO

## Genes
- NCBP1 (110389486): nuclear cap-binding protein subunit 1 [K12882]
- NCBP2 (110397344): nuclear cap-binding protein subunit 2 [K12883]
- 110403173: nuclear cap-binding protein subunit 2 [K12883]
- UPF3B (110403182): regulator of nonsense transcripts 3B [K14328]
- UPF3A (110407158): regulator of nonsense transcripts 3A isoform X1 [K14328]
- RBM8A (110391845): RNA-binding protein 8A [K12876]
- MAGOH (110402530): protein mago nashi homolog [K12877]
- CASC3 (110388664): protein CASC3 [K14323]
- EIF4A3 (110396048): eukaryotic initiation factor 4A-III [K13025; EC 5.6.2.7]
- SAP18 (110389345): histone deacetylase complex subunit SAP18 [K14324]
- PNN (110400912): pinin [K13114]
- RNPS1 (110406093): RNA-binding protein with serine-rich domain 1 [K14325]
- ALYREF (110407220): THO complex subunit 4 [K12881]
- 110408494: ATP-dependent RNA helicase DDX19B isoform X1 [K18655; EC 5.6.2.7]
- GLE1 (110407081): nucleoporin GLE1 [K18723]
- NXT2 (110403015): NTF2-related export protein 2 [K14285]
- PYM1 (110392030): partner of Y14 and mago [K14294]
- SRRM1 (110387512): serine/arginine repetitive matrix protein 1 isoform X1 [K13171]
- RNGTT (110395836): mRNA-capping enzyme [K13917; EC 2.7.7.50, 3.6.1.74]
- RNMT (110393373): mRNA cap guanine-N7 methyltransferase [K00565; EC 2.1.1.56]
- FUS (110391737): RNA-binding protein FUS [K13098]
- TARDBP (110408615): TAR DNA-binding protein 43 [K23600]
- PABPN1L (110404193): embryonic polyadenylate-binding protein 2 [K14396]
- NUDT21 (110404074): cleavage and polyadenylation specificity factor subunit 5 [K14397]
- CPSF6 (110392794): cleavage and polyadenylation specificity factor subunit 6 isoform X1 [K14398]
- CPSF7 (110401201): cleavage and polyadenylation specificity factor subunit 7 [K14398]
- PAPOLG (110396644): poly(A) polymerase gamma isoform X1 [K14376; EC 2.7.7.19]
- PAPOLA (110402171): poly(A) polymerase alpha isoform X1 [K14376; EC 2.7.7.19]
- CLP1 (110401415): polyribonucleotide 5'-hydroxyl-kinase Clp1 [K14399; EC 2.7.1.78]
- PCF11 (110390885): pre-mRNA cleavage complex 2 protein Pcf11 isoform X1 [K14400]
- CPSF2 (110402066): cleavage and polyadenylation specificity factor subunit 2 [K14402]
- CPSF3 (110395714): cleavage and polyadenylation specificity factor subunit 3 [K14403; EC 3.1.27.-]
- CPSF4 (110405819): cleavage and polyadenylation specificity factor subunit 4 [K14404]
- 110407320: LOW QUALITY PROTEIN: cleavage and polyadenylation specificity factor subunit 4-like [K14404]
- FIP1L1 (110397727): pre-mRNA 3'-end-processing factor FIP1 isoform X1 [K14405]
- 110403440: pre-mRNA 3'-end-processing factor FIP1-like [K14405]
- WDR33 (110397910): pre-mRNA 3' end processing protein WDR33 isoform X1 [K15542]
- WDR82 (110404651): WD repeat-containing protein 82 [K14962]
- PPP1CB (110396314): serine/threonine-protein phosphatase PP1-beta catalytic subunit isoform X1 [K06269; EC 3.1.3.16]
- PPP1CA (110400859): serine/threonine-protein phosphatase PP1-alpha catalytic subunit [K06269; EC 3.1.3.16]
- PPP1CC (110406337): serine/threonine-protein phosphatase PP1-gamma catalytic subunit [K06269; EC 3.1.3.16]
- SSU72 (110386976): RNA polymerase II subunit [K15544; EC 3.1.3.16]
- CSTF1 (110408470): cleavage stimulation factor subunit 1 isoform X1 [K14406]
- CSTF2 (110403088): cleavage stimulation factor subunit 2 isoform X1 [K14407]
- CSTF3 (110401060): cleavage stimulation factor subunit 3 [K14408]
- DAZAP1 (110389075): DAZ-associated protein 1 isoform X1 [K14411]
- MSI1 (110406498): RNA-binding protein Musashi homolog 1 [K14411]
- MSI2 (110407914): RNA-binding protein Musashi homolog 2 [K14411]
- PABPC4 (110387339): polyadenylate-binding protein 4 isoform X1 [K13126]
- PABPC1 (110393997): polyadenylate-binding protein 1 [K13126]
- PABPC1L (110408161): polyadenylate-binding protein 1-like isoform X1 [K13126]
- ETF1 (110405164): eukaryotic peptide chain release factor subunit 1 [K03265]
- GSPT1 (110406098): eukaryotic peptide chain release factor GTP-binding subunit ERF3A [K03267]
- UPF1 (110388864): regulator of nonsense transcripts 1 isoform X1 [K14326; EC 5.6.2.5, 5.6.2.3]
- UPF2 (110392259): regulator of nonsense transcripts 2 isoform X1 [K14327]
- SMG1 (110405715): serine/threonine-protein kinase SMG1 isoform X1 [K08873; EC 2.7.11.1]
- SMG7 (110402298): protein SMG7 isoform X1 [K14409]
- SMG5 (110387868): protein SMG5 [K11125]
- SMG6 (110407888): telomerase-binding protein EST1A isoform X1 [K11124; EC 3.1.-.-]
- PPP2CB (110397684): serine/threonine-protein phosphatase 2A catalytic subunit beta isoform [K04382; EC 3.1.3.16]
- PPP2CA (110405289): serine/threonine-protein phosphatase 2A catalytic subunit alpha isoform [K04382; EC 3.1.3.16]
- 110391774: serine/threonine-protein phosphatase 2A 65 kDa regulatory subunit [K03456]
- PPP2R2A (110387073): serine/threonine-protein phosphatase 2A 55 kDa regulatory subunit [K04354]
- PPP2R2C (110397903): protein phosphatase 2, regulatory subunit B, gamma [K04354]
- PPP2R2D (110399499): serine/threonine-protein phosphatase 2A 55 kDa regulatory subunit [K04354]
- PPP2R2B (110405154): serine/threonine-protein phosphatase 2A 55 kDa regulatory subunit [K04354]
- PPP2R3A (110397765): serine/threonine-protein phosphatase 2A regulatory subunit B'' subunit alpha isoform X1 [K11583]
- PPP2R3C (110401356): serine/threonine-protein phosphatase 2A regulatory subunit B'' subunit gamma isoform X1 [K11583]
- PPP2R3B (110405941): serine/threonine-protein phosphatase 2A regulatory subunit B'' subunit beta isoform X1 [K11583]
- PPP2R5D (110395842): serine/threonine-protein phosphatase 2A 56 kDa regulatory subunit delta isoform isoform X1 [K11584]
- PPP2R5A (110396648): serine/threonine-protein phosphatase 2A 56 kDa regulatory subunit alpha isoform [K11584]
- PPP2R5E (110401876): serine/threonine-protein phosphatase 2A 56 kDa regulatory subunit epsilon isoform isoform X1 [K11584]
- PPP2R5C (110401932): serine/threonine-protein phosphatase 2A 56 kDa regulatory subunit gamma isoform isoform X1 [K11584]
- HBS1L (110395477): HBS1-like protein isoform X1 [K14416]
- PELO (110389588): protein pelota homolog [K06965]
